Cell cycle organisation > DNA replication > initiation > MCM8-9 auxiliary complex > component MCM9
Sequoiadendron giganteum, MapMan bin assignment (PLAZA 5.0)

Identifier: 13.2.2.2.2
Parent bin: Cell cycle organisation > DNA replication > initiation > MCM8-9 auxiliary complex

Genes assigned to this bin (1):
- SEGI_16098
